One subsystem of 1307443.5 (emmamglass/PATHGENN), a genome-scale metabolic model of Fusobacterium hwasookii ChDC F206: 15 reactions and 14 genes.
The model file names no subsystems; reactions are grouped by the subsystem or pathway that their identifiers have in BiGG, VMH, KEGG or MetaCyc, so a group may be only a fragment of its pathway.
Identifiers like fpei:C4N17_06825 are KEGG genes, often of other species, which seem to stand in for this genome's matching genes.

1. 2-Oxosuccinamate amidohydrolase, EC 3.5.1.-, 3.5.1.3
   2-Oxosuccinamate + H2O <-> NH3 + Oxaloacetate  (cytosol)
   Genes: fpei:C4N17_06825

2. 2-oxoglutarate-glutamate aminotransferase, EC 2.6.1.1
   2-Oxoglutarate + L-Aspartate <-> Oxaloacetate + L-Glutamate  (cytosol)
   Genes: fhw:RN87_08730

3. Glutamate-Ammonia Ligase, EC 6.3.1.2
   ATP + NH3 + L-Glutamate -> ADP + Phosphate + L-Glutamine + H+  (cytosol)
   Genes: fhw:RN87_09715

4. GOGAT, EC 1.4.1.13
   NADP + 2 L-Glutamate <-> NADPH + 2-Oxoglutarate + L-Glutamine + H+  (cytosol)
   Genes: fgo:C4N16_06300

5. L-Glutamate:NAD+ oxidoreductase (deaminating), EC 1.4.1.2, 1.4.1.3, 1.4.1.4
   H2O + NAD + L-Glutamate <-> NADH + NH3 + 2-Oxoglutarate + H+  (cytosol)
   Genes: fhw:RN87_05460

6. ALT, EC 2.6.1.2
   2-Oxoglutarate + L-Alanine <-> Pyruvate + L-Glutamate  (cytosol)
   Genes: bpsc:BBPC_0939

7. Glutamate Dehydrogenase 2, EC 1.4.1.3, 1.4.1.4
   H2O + NADP + L-Glutamate <-> NADPH + NH3 + 2-Oxoglutarate + H+  (cytosol)
   Genes: fgo:C4N16_06300

8. 2-Oxoglutaramate amidohydrolase, EC 3.5.1.-, 3.5.1.111, 3.5.1.3
   2-Oxoglutaramate + H2O <-> NH3 + 2-Oxoglutarate  (cytosol)
   Genes: fpei:C4N17_06825

9. Glucosamine--Fructose-6-Phosphate Aminotransferase (Isomerizing), EC 2.6.1.16
   L-Glutamine + D-fructose-6-phosphate <-> L-Glutamate + D-Glucosamine phosphate  (cytosol)
   Genes: fhw:RN87_05295

10. GLUN, EC 3.5.1.2, 3.5.1.38, 6.3.5.4
   H2O + L-Glutamine -> NH3 + L-Glutamate  (cytosol)
   Genes: fhw:RN87_05160 or fhw:RN87_05155 or fhw:RN87_04710

11. (S)-1-Pyrroline-5-Carboxylate:Nad+ Oxidoreductase, EC 1.5.1.12
   1-Pyrroline-5-carboxylate + 2 H2O + NAD -> NADH + L-Glutamate + H+  (cytosol)

12. ASNN, EC 3.5.1.1, 3.5.1.38
   L-Asparagine + H2O -> NH3 + L-Aspartate  (cytosol)
   Genes: fhw:RN87_07025

13. Aspartate Racemase, EC 5.1.1.13
   L-Aspartate <-> D-Aspartate  (cytosol)
   Genes: fhw:RN87_10800

14. L-ASPARTATE-OXIDASE-RXN, EC 1.4.3.16, 1.4.3.2
   H2O + O2 + L-Aspartate -> NH3 + H2O2 + Oxaloacetate  (cytosol)
   Genes: fhw:RN87_02200

15. L-Aspartate:ammonia ligase (AMP-forming), EC 6.3.1.1, 6.3.5.4
   ATP + NH3 + L-Aspartate -> PPi + AMP + 2 H+ + L-Asparagine  (cytosol)
   Genes: fhw:RN87_07145

Genes: fhw:RN87_09715, fhw:RN87_08730, fhw:RN87_05460, fhw:RN87_07025, bpsc:BBPC_0939, fgo:C4N16_06300, fhw:RN87_05295, fhw:RN87_05160, fhw:RN87_05155, fhw:RN87_04710, fhw:RN87_10800, fpei:C4N17_06825, fhw:RN87_02200, fhw:RN87_07145

Subsystem: Alanine, aspartate and glutamate metabolism